A KEGG organism pathway
Organism: Campylobacter coli RM1875 (Prokaryotes > Bacteria > Campylobacterota > Campylobacter)
Derived from the reference map by orthology, which does not show that the pathway is active here.

Reactions:
  Nicotinate D-ribonucleotide <=> Deamino-NAD+. ATP + Nicotinate D-ribonucleotide <=> Diphosphate + Deamino-NAD+ (R03005, EC 2.7.7.18). Catalysed by nicotinate-nucleotide adenylyltransferase: YSQ_01850.
  Deamino-NAD+ => NAD+. ATP + Deamino-NAD+ + Ammonia <=> AMP + Diphosphate + NAD+ (R00189, EC 6.3.1.5). Catalysed by NAD+ synthase: YSQ_05350.
  Nicotinate D-ribonucleotide <=> Nicotinate. Nicotinate D-ribonucleotide + Diphosphate + ADP + Orthophosphate <=> Nicotinate + 5-Phospho-alpha-D-ribose 1-diphosphate + ATP + H2O + H+ (R01724, EC 6.3.4.21). Catalysed by nicotinate phosphoribosyltransferase: YSQ_08785.
  Nicotinate D-ribonucleotide => Nicotinate D-ribonucleoside. Nicotinate D-ribonucleotide + H2O <=> Nicotinate D-ribonucleoside + Orthophosphate (R03346, EC 3.1.3.5). Catalysed by 5'/3'-nucleotidase: YSQ_08425.
  Nicotinamide D-ribonucleotide <=> NAD+. ATP + Nicotinamide D-ribonucleotide <=> Diphosphate + NAD+ (R00137, EC 2.7.7.18). Catalysed by nicotinate-nucleotide adenylyltransferase: YSQ_01850.
  NAD+ => NADP+. ATP + NAD+ <=> ADP + NADP+ (R00104, EC 2.7.1.23). Catalysed by NAD+ kinase: pnk (YSQ_06100).
  NAD+ => Nicotinamide. NAD+ + Histone N6-acetyl-L-lysine + H2O <=> Nicotinamide + Histone-L-lysine + O-Acetyl-ADP-ribose + H+ (R10633, EC 2.3.1.286). Catalysed by NAD-dependent protein deacetylase/lipoamidase: YSQ_03750.
  NAD+ => Nicotinamide. NAD+ + Protein N6-acetyl-L-lysine + H2O <=> Nicotinamide + Protein lysine + O-Acetyl-ADP-ribose + H+ (R10634, EC 2.3.1.286). Catalysed by NAD-dependent protein deacetylase/lipoamidase: YSQ_03750.
  Nicotinamide D-ribonucleotide => Nicotinate D-ribonucleotide. Nicotinamide D-ribonucleotide + H2O <=> Nicotinate D-ribonucleotide + Ammonia (R02322, EC 3.5.1.42). Catalysed by nicotinamide-nucleotide amidase: YSQ_03670.
  Nicotinamide D-ribonucleotide => Nicotinamide-beta-riboside. Nicotinamide D-ribonucleotide + H2O <=> Nicotinamide-beta-riboside + Orthophosphate (R02323, EC 3.1.3.5). Catalysed by 5'/3'-nucleotidase: YSQ_08425.

Name of this pathway: Nicotinate and nicotinamide metabolism - Campylobacter coli RM1875
KEGG pathway ccf00760
Class: Metabolism > Metabolism of cofactors and vitamins
